Pathway: Porphyrin metabolism - Chelatococcus daeguensis
KEGG pathway cdq00860
Organism: Chelatococcus daeguensis (Prokaryotes > Bacteria > Alphaproteobacteria > Chelatococcus)
Derived from the reference map by orthology, which does not show that the pathway is active here.
Class: Metabolism > Metabolism of cofactors and vitamins

Porphyrins are a group of chemical compounds with the backbone ring structure consisting of four linked pyrrole units. Metal complexes of porphyrins, as well as those of corrinoids with the one-carbon shorter ring structure, play important biological roles. They include iron-containing heme, magnesium-containing chlorophyll, nickel-containing coenzyme F430 and cobalt-containing cobamide (such as vitamin B12 coenzyme) as shown in this map.

Cobalamin biosynthesis, aerobic, uroporphyrinogen III => precorrin 2 => cobyrinate a,c-diamide (module M00925, partly present)
1) Uroporphyrinogen III => Precorrin 2. 2 S-Adenosyl-L-methionine + Uroporphyrinogen III <=> 2 S-Adenosyl-L-homocysteine + Precorrin 2 (R03194, EC 2.1.1.107). Catalysed by uroporphyrin-III C-methyltransferase / precorrin-2 dehydrogenase / sirohydrochlorin ferrochelatase: BOQ54_15750, BOQ54_07240; uroporphyrin-III C-methyltransferase: BOQ54_02640.
2) Precorrin 2 => Precorrin 3A. S-Adenosyl-L-methionine + Precorrin 2 <=> S-Adenosyl-L-homocysteine + Precorrin 3A + H+ (R03948, EC 2.1.1.130). Catalysed by precorrin-2/cobalt-factor-2 C20-methyltransferase: BOQ54_02610.
3) Precorrin 3A => Precorrin 3B. Precorrin 3A + Oxygen + NADH + H+ <=> Precorrin 3B + NAD+ + H2O (R05217, EC 1.14.13.83). Catalysed by precorrin-3B synthase: BOQ54_02600.
4) Precorrin 3B => Precorrin 4. S-Adenosyl-L-methionine + Precorrin 3B <=> S-Adenosyl-L-homocysteine + Precorrin 4 (R05180, EC 2.1.1.131). Catalysed by precorrin-3B C17-methyltransferase / cobalt-factor III methyltransferase: BOQ54_02615.
5) Precorrin 4 => Precorrin 5. S-Adenosyl-L-methionine + Precorrin 4 <=> S-Adenosyl-L-homocysteine + Precorrin 5 (R05181, EC 2.1.1.133). Catalysed by precorrin-4/cobalt-precorrin-4 C11-methyltransferase: BOQ54_02635.
6) Precorrin 5 => Precorrin 6X. Precorrin 6X + Acetate + S-Adenosyl-L-homocysteine <=> Precorrin 5 + S-Adenosyl-L-methionine + H2O (R05219, EC 2.1.1.152). Catalysed by precorrin-6A synthase: BOQ54_19015.
7) Precorrin 6X => Precorrin 6Y. Precorrin 6Y + NADP+ <=> Precorrin 6X + NADPH + H+ (R05150, EC 1.3.1.54). Catalysed by precorrin-6A/cobalt-precorrin-6A reductase: BOQ54_02620.
8) Precorrin 6Y => Precorrin 8X. 2 S-Adenosyl-L-methionine + Precorrin 6Y <=> 2 S-Adenosyl-L-homocysteine + Precorrin 8X + CO2 (R05149, EC 2.1.1.132). Catalysed by precorrin-6B C5,15-methyltransferase / cobalt-precorrin-6B C5,C15-methyltransferase: BOQ54_02625.
9) Precorrin 8X <=> Hydrogenobyrinate (R05177, EC 5.4.99.61). Catalysed by precorrin-8X/cobalt-precorrin-8 methylmutase: cobH (BOQ54_02605).
10) Hydrogenobyrinate => Hydrogenobyrinate a,c diamide. Reaction R05224. No gene is listed for this step.
11) Hydrogenobyrinate a,c diamide => Cob(II)yrinate a,c diamide. Hydrogenobyrinate a,c diamide + Cobalt ion + ATP + H2O <=> Cob(II)yrinate a,c diamide + Orthophosphate + ADP + H+ (R05227, EC 6.6.1.2). Catalysed by cobaltochelatase CobN: BOQ54_02595; cobaltochelatase CobS: BOQ54_02495; cobaltochelatase CobT: BOQ54_02500.

Cobalamin biosynthesis, anaerobic, uroporphyrinogen III => sirohydrochlorin => cobyrinate a,c-diamide (module M00924, partly present)
1) Uroporphyrinogen III => Precorrin 2. Reaction R03194 (BOQ54_15750, BOQ54_07240, BOQ54_02640), as in step 1 of module M00925.
2) Precorrin 2 => Sirohydrochlorin. Precorrin 2 + NAD+ <=> Sirohydrochlorin + NADH + H+ (R03947, EC 1.3.1.76). Catalysed by uroporphyrin-III C-methyltransferase / precorrin-2 dehydrogenase / sirohydrochlorin ferrochelatase: BOQ54_15750, BOQ54_07240.
3) Sirohydrochlorin => Cobalt-sirohydrochlorin. Reaction R05807. No gene is listed for this step.
4) Cobalt-sirohydrochlorin => Cobalt-factor III. Cobalt-sirohydrochlorin + S-Adenosyl-L-methionine <=> Cobalt-factor III + S-Adenosyl-L-homocysteine (R05808, EC 2.1.1.151). Catalysed by precorrin-2/cobalt-factor-2 C20-methyltransferase: BOQ54_02610.
5) Cobalt-factor III => Cobalt-precorrin 4. S-Adenosyl-L-methionine + Cobalt-factor III + Reduced acceptor <=> S-Adenosyl-L-homocysteine + Cobalt-precorrin 4 + Acceptor (R11580, EC 2.1.1.272). Catalysed by precorrin-3B C17-methyltransferase / cobalt-factor III methyltransferase: BOQ54_02615.
6) Cobalt-precorrin 4 => Cobalt-precorrin 5A. Cobalt-precorrin 4 + S-Adenosyl-L-methionine <=> Cobalt-precorrin 5A + S-Adenosyl-L-homocysteine (R05810, EC 2.1.1.271). Catalysed by precorrin-4/cobalt-precorrin-4 C11-methyltransferase: BOQ54_02635.
7) Cobalt-precorrin 5A => Cobalt-precorrin 5B. Cobalt-precorrin 5A + H2O <=> Cobalt-precorrin 5B + Acetaldehyde (R07772, EC 3.7.1.12). Catalysed by cobalt-precorrin 5A hydrolase: BOQ54_02630.
8) Cobalt-precorrin 5B => Cobalt-precorrin 6. Reaction R07773. No gene is listed for this step.
9) Cobalt-precorrin 6 => Cobalt-dihydro-precorrin 6. Cobalt-precorrin 6 + NADH + H+ <=> Cobalt-dihydro-precorrin 6 + NAD+ (R05812, EC 1.3.1.106). Catalysed by precorrin-6A/cobalt-precorrin-6A reductase: BOQ54_02620.
10) Cobalt-dihydro-precorrin 6 => Cobalt-precorrin 7. Cobalt-dihydro-precorrin 6 + S-Adenosyl-L-methionine <=> Cobalt-precorrin 7 + S-Adenosyl-L-homocysteine + CO2 (R07774, EC 2.1.1.196). Catalysed by precorrin-6B C5,15-methyltransferase / cobalt-precorrin-6B C5,C15-methyltransferase: BOQ54_02625.
11) Cobalt-precorrin 7 => Cobalt-precorrin 8. Cobalt-precorrin 7 + S-Adenosyl-L-methionine <=> Cobalt-precorrin 8 + S-Adenosyl-L-homocysteine (R07775, EC 2.1.1.289). Catalysed by precorrin-6B C5,15-methyltransferase / cobalt-precorrin-6B C5,C15-methyltransferase: BOQ54_02625.
12) Cobalt-precorrin 8 <=> Cobyrinate (R05814, EC 5.4.99.60). Catalysed by precorrin-8X/cobalt-precorrin-8 methylmutase: cobH.
13) Cobyrinate => Cob(II)yrinate a,c diamide. Reaction R05815. No gene is listed for this step.

Heme biosynthesis, plants and bacteria, glutamate => heme (module M00121, partly present)
1) L-Glutamate => L-Glutamyl-tRNA(Glu). tRNA(Glu) + L-Glutamate + ATP <=> L-Glutamyl-tRNA(Glu) + Diphosphate + AMP (R05578, EC 6.1.1.17). Catalysed by glutamyl-tRNA synthetase: BOQ54_09275, BOQ54_07085.
2) L-Glutamyl-tRNA(Glu) => (S)-4-Amino-5-oxopentanoate. Reaction R04109. No gene is listed for this step.
3) (S)-4-Amino-5-oxopentanoate => 5-Aminolevulinate. Reaction R02272. No gene is listed for this step.
4) 5-Aminolevulinate => Porphobilinogen. 2 5-Aminolevulinate <=> Porphobilinogen + 2 H2O (R00036, EC 4.2.1.24). Catalysed by porphobilinogen synthase: BOQ54_08070.
5) Porphobilinogen => Hydroxymethylbilane. 4 Porphobilinogen + H2O <=> Hydroxymethylbilane + 4 Ammonia (R00084, EC 2.5.1.61). Catalysed by hydroxymethylbilane synthase: BOQ54_02075.
6) Hydroxymethylbilane => Uroporphyrinogen III. Hydroxymethylbilane <=> Uroporphyrinogen III + H2O (R03165, EC 4.2.1.75). Catalysed by uroporphyrinogen-III synthase: BOQ54_02080.
7) Uroporphyrinogen III => Coproporphyrinogen III. Uroporphyrinogen III <=> Coproporphyrinogen III + 4 CO2 (R03197, EC 4.1.1.37). Catalysed by uroporphyrinogen decarboxylase: BOQ54_00780.
8) Coproporphyrinogen III => Protoporphyrinogen IX. Coproporphyrinogen III + Oxygen <=> Protoporphyrinogen IX + 2 CO2 + 2 H2O (R03220, EC 1.3.3.3). Catalysed by coproporphyrinogen III oxidase: BOQ54_13270. Alternatively: Coproporphyrinogen III + 2 S-Adenosyl-L-methionine <=> Protoporphyrinogen IX + 2 CO2 + 2 L-Methionine + 2 5'-Deoxyadenosine (R06895, EC 1.3.98.3). Catalysed by oxygen-independent coproporphyrinogen III oxidase: BOQ54_06345.
9) Protoporphyrinogen IX => Protoporphyrin. Protoporphyrinogen IX + 3 Acceptor <=> Protoporphyrin + 3 Reduced acceptor (R12605, EC 1.3.99.-). Catalysed by protoporphyrinogen IX oxidase: BOQ54_15500, BOQ54_00775.
10) Protoporphyrin => Heme. Protoporphyrin + Fe2+ <=> Heme + 2 H+ (R00310, EC 4.98.1.1). Catalysed by protoporphyrin/coproporphyrin ferrochelatase: BOQ54_14160.

Cobalamin biosynthesis, cobyrinate a,c-diamide => cobalamin (module M00122, partly present)
1) Cob(II)yrinate a,c diamide => Adenosyl cobyrinate a,c diamide. 2 ATP + 2 Cob(II)yrinate a,c diamide + [Reduced NADPH---hemoprotein reductase] <=> 2 Triphosphate + 2 Adenosyl cobyrinate a,c diamide + [Oxidized NADPH---hemoprotein reductase] (R12184, EC 2.5.1.17). Catalysed by cob(I)alamin adenosyltransferase: BOQ54_04315; cob(I)alamin adenosyltransferase: BOQ54_00275.
2) Adenosyl cobyrinate a,c diamide => Adenosyl cobyrinate hexaamide. Adenosyl cobyrinate a,c diamide + 4 L-Glutamine + 4 ATP + 4 H2O <=> Adenosyl cobyrinate hexaamide + 4 L-Glutamate + 4 Orthophosphate + 4 ADP (R05225, EC 6.3.5.10). Catalysed by adenosylcobyric acid synthase: BOQ54_00280.
3) Adenosyl cobyrinate hexaamide => Adenosyl cobinamide. ATP + Adenosyl cobyrinate hexaamide + (R)-1-Aminopropan-2-ol <=> ADP + Orthophosphate + Adenosyl cobinamide (R07302, EC 6.3.1.10). Catalysed by cobalamin biosynthesis protein CobC: BOQ54_11755; adenosylcobinamide-phosphate synthase: BOQ54_11760.
4) Adenosyl cobinamide => Adenosyl cobinamide phosphate. Adenosyl cobinamide + ATP <=> Adenosyl cobinamide phosphate + ADP (R05221, EC 2.7.1.156). Catalysed by adenosylcobinamide kinase / adenosylcobinamide-phosphate guanylyltransferase: BOQ54_00270. Alternatively: Adenosyl cobinamide + GTP <=> Adenosyl cobinamide phosphate + GDP (R06558, EC 2.7.1.156). Catalysed by adenosylcobinamide kinase / adenosylcobinamide-phosphate guanylyltransferase: BOQ54_00270.
  Alternative to steps 3-4: Adenosyl cobyrinate hexaamide => Adenosyl cobinamide phosphate. Adenosyl cobyrinate hexaamide + D-1-Aminopropan-2-ol O-phosphate + ATP <=> Adenosyl cobinamide phosphate + ADP + Orthophosphate (R06529, EC 6.3.1.10). Catalysed by cobalamin biosynthesis protein CobC: BOQ54_11755; adenosylcobinamide-phosphate synthase: BOQ54_11760.
5) Adenosyl cobinamide phosphate => Adenosine-GDP-cobinamide. Adenosyl cobinamide phosphate + GTP <=> Adenosine-GDP-cobinamide + Diphosphate (R05222, EC 2.7.7.62). Catalysed by adenosylcobinamide kinase / adenosylcobinamide-phosphate guanylyltransferase: BOQ54_00270.
6) New starting compound: Dimethylbenzimidazole => N1-(5-Phospho-alpha-D-ribosyl)-5,6-dimethylbenzimidazole. Nicotinate D-ribonucleotide + Dimethylbenzimidazole <=> Nicotinate + N1-(5-Phospho-alpha-D-ribosyl)-5,6-dimethylbenzimidazole + H+ (R04148, EC 2.4.2.21). Catalysed by nicotinate-nucleotide--dimethylbenzimidazole phosphoribosyltransferase: BOQ54_06880.
7) N1-(5-Phospho-alpha-D-ribosyl)-5,6-dimethylbenzimidazole => alpha-Ribazole. Reaction R04594. No gene is listed for this step.
8) Adenosine-GDP-cobinamide + alpha-Ribazole => Cobamide coenzyme. Cobamide coenzyme + GMP <=> Adenosine-GDP-cobinamide + alpha-Ribazole (R05223, EC 2.7.8.26). Catalysed by adenosylcobinamide-GDP ribazoletransferase: BOQ54_06875.

Further reactions
  Coproporphyrin III => Fe-coproporphyrin III. Fe-coproporphyrin III + 2 H+ <=> Coproporphyrin III + Fe2+ (R11329, EC 4.99.1.9). Catalysed by protoporphyrin/coproporphyrin ferrochelatase: BOQ54_14160.
  Glycine => 5-Aminolevulinate. Succinyl-CoA + Glycine <=> 5-Aminolevulinate + CoA + CO2 (R00830, EC 2.3.1.37). Catalysed by 5-aminolevulinate synthase: BOQ54_03745.
  Sirohydrochlorin => Siroheme. Siroheme + 2 H+ <=> Fe2+ + Sirohydrochlorin (R02864, EC 4.99.1.4). Catalysed by uroporphyrin-III C-methyltransferase / precorrin-2 dehydrogenase / sirohydrochlorin ferrochelatase: BOQ54_15750, BOQ54_07240.
  Cob(I)yrinate a,c diamide => Adenosyl cobyrinate a,c diamide. Cob(I)yrinate a,c diamide + ATP <=> Adenosyl cobyrinate a,c diamide + Triphosphate (R05220, EC 2.5.1.17). Catalysed by cob(I)alamin adenosyltransferase: BOQ54_04315; cob(I)alamin adenosyltransferase: BOQ54_00275.
  Uroporphyrinogen I => Coproporphyrinogen I. Uroporphyrinogen I <=> Coproporphyrinogen I + 4 CO2 (R04972, EC 4.1.1.37). Catalysed by uroporphyrinogen decarboxylase: BOQ54_00780.
  Fe2+ => Fe3+. Oxygen + 4 Fe2+ + 4 H+ <=> 4 Fe3+ + 2 H2O (R00078, EC 1.16.3.1). Catalysed by bacterioferritin: BOQ54_03805.
  Bilirubin beta-diglucuronide => D-Urobilinogen. Bilirubin beta-diglucuronide + 2 H2O + 3 Reduced acceptor <=> D-Urobilinogen + 2 D-Glucuronate + 3 Acceptor (R04979, EC 3.2.1.31). Catalysed by beta-glucuronidase: BOQ54_18380.
  Heme => Heme O. Heme + H2O + trans,trans-Farnesyl diphosphate <=> Heme O + Diphosphate (R07411, EC 2.5.1.141). Catalysed by heme o synthase: BOQ54_05750.
  Heme O => Heme A. Heme O + H2O + 2 Acceptor <=> Heme A + 2 Reduced acceptor (R07412, EC 1.17.99.9). Catalysed by heme a synthase: BOQ54_08270.
  Heme => Biliverdin-IX-delta + Fe2+. Heme + 3 Reduced acceptor + 3 Oxygen <=> Biliverdin-IX-delta + CO + Fe2+ + 3 Acceptor + 3 H2O (R11816, EC 1.14.99.58). Catalysed by heme oxygenase (biliverdin-IX-beta and delta-forming): BOQ54_01040.
  Heme => Biliverdin-IX-beta + Fe2+. Heme + 3 Reduced acceptor + 3 Oxygen <=> Biliverdin-IX-beta + CO + Fe2+ + 3 Acceptor + 3 H2O (R11817, EC 1.14.99.58). Catalysed by heme oxygenase (biliverdin-IX-beta and delta-forming): BOQ54_01040.
  Cob(I)alamin => Cobamide coenzyme. ATP + Cob(I)alamin <=> Triphosphate + Cobamide coenzyme (R01492, EC 2.5.1.17). Catalysed by cob(I)alamin adenosyltransferase: BOQ54_04315; cob(I)alamin adenosyltransferase: BOQ54_00275.
  Cobinamide => Adenosyl cobinamide. ATP + Cobinamide <=> Triphosphate + Adenosyl cobinamide (R07268, EC 2.5.1.17). Catalysed by cob(I)alamin adenosyltransferase: BOQ54_04315; cob(I)alamin adenosyltransferase: BOQ54_00275.
